Organism: Oryza glaberrima

Inferred computationally, by protein orthology, from the curated rice pathway; names of forms and residue numbers follow that pathway's proteins.

Steps (the source gives no order; links and order are inferred where one step's product is used by another):

(1) Expression of OsTB1
Outputs: LOC127765962
Takes place in: nucleoplasm
Positive regulators: LOC127781834
Follows, from another pathway: Strigolactone signaling
Leads to: step 5, step 2

(2) HOX12/OsGT1 transcription in seedling
Outputs: HOX12/ OsGT1 (LOC127767704)
Takes place in: nucleoplasm
Positive regulators: LOC127765962
Leads to: step 3

(3) Expression of EUI1
Outputs: CYP714D1/EUI1 (LOC127774994)
Takes place in: endoplasmic reticulum membrane
Positive regulators: HOX12/ OsGT1 (LOC127767704) [nucleoplasm]
Leads to: step 4

(4) deactivation (epoxydation) of GA4 by EUI1
Reaction: GA4 [cytosol] -> 16alpha,17-epoxy GA4
Catalysed by: CYP714D1/EUI1 (LOC127774994) [endoplasmic reticulum membrane], monooxygenase activity
Where:
  GA4 = gibberellin A4

(5) OsMADS57-OsTB1 dimer formation
Reaction: OsMADS57 (LOC127763081) + LOC127765962 -> OsMADS57-OsTB1
Takes place in: nucleoplasm
Where:
  OsMADS57-OsTB1 = complex of OsMADS57 (LOC127763081), LOC127765962

(6) Transcription of DWARF 14 (D14)
Outputs: LOC127767107
Takes place in: nucleoplasm
Inhibited by: OsMADS57 (LOC127763081)

(7) Positive regulation of ABA biosynthesis enzyme NCED1
Outputs: NCED1 (LOC127762856)
Takes place in: plastid

Genes (7): LOC127762856, LOC127763081, LOC127765962, LOC127767107, LOC127767704, LOC127774994, LOC127781834

Pathway: Strigolactone-mediated axillary bud dormancy and suppression of tillering
Plant Reactome R-OGL-9924511; GO: gravitropism (GO:0009630)

Part of: Shoot gravitropism: development, growth, and architecture of shoot in response to gravity